Ascorbate and aldarate metabolism - Paenibacillus beijingensis
KEGG pathway pbj00053
Organism: Paenibacillus beijingensis (Prokaryotes > Bacteria > Bacilli > Paenibacillus)
Genes are placed on KEGG's reference pathway by orthology. The organism may not use every step.
Class: Metabolism > Carbohydrate metabolism

UDP-GlcA/GalA biosynthesis, UDP-Glc => UDP-GlcA => UDP-GalA (module M00999, complete in this genome):
Step 1: UDP-glucose => UDP-glucuronate. UDP-glucose + H2O + 2 NAD+ <=> UDP-glucuronate + 2 NADH + 2 H+ (R00286, EC 1.1.1.22). Catalysed by UDPglucose 6-dehydrogenase: VN24_04255, VN24_15610, VN24_22005.
Step 2: UDP-glucuronate <=> UDP-D-galacturonate (R01385, EC 5.1.3.6). Catalysed by UDP-glucuronate 4-epimerase: VN24_07115.

Further reactions:
5-Dehydro-4-deoxy-D-glucarate <=> 2-Hydroxy-3-oxopropanoate + Pyruvate. 5-Dehydro-4-deoxy-D-glucarate <=> Pyruvate + 2-Hydroxy-3-oxopropanoate (R02754, EC 4.1.2.20). Catalysed by 2-dehydro-3-deoxyglucarate aldolase: VN24_11480.
2-Hydroxy-3-oxopropanoate + Pyruvate <=> 2-Dehydro-3-deoxy-D-glucarate (R03277, EC 4.1.2.20). Catalysed by 2-dehydro-3-deoxyglucarate aldolase: VN24_11480.

Modules complete in this genome:
UDP-GlcA/GalA biosynthesis, UDP-Glc => UDP-GlcA => UDP-GalA (M00999)
